CMP-3-deoxy-D-manno-octulosonate biosynthesis in Cupriavidus phytorum

Class: Nucleotide-sugar biosynthesis. Proteins placed by automatic annotation (unreviewed entries).

Sub-pathway: CMP-3-deoxy-D-manno-octulosonate from 3-deoxy-D-manno-octulosonate and CTP
Step 1 of 1: 3-deoxy-manno-octulosonate cytidylyltransferase (EC 2.7.7.38). Genes: kdsB (C7416_103274, A0A2W7P5W0)
  3-deoxy-alpha-D-manno-oct-2-ulosonate + CTP = CMP-3-deoxy-beta-D-manno-octulosonate + diphosphate [RHEA:23448]
